Pathway: Human cytomegalovirus infection - Acinonyx jubatus (cheetah)
KEGG pathway aju05163
Organism: Acinonyx jubatus (cheetah) (Eukaryotes > Animals > Mammals > Carnivora)
The steps and any description are KEGG's general ones. This genome's genes are matched to them by orthology.
Class: Human Diseases > Infectious disease: viral

[Interactions and regulation (reference wiring, genes placed by orthology)]
PDGFRA activates PIK3CA group (PIK3CA, PIK3CB, PIK3CD, PIK3R2, PIK3R3, PIK3R1) and GRB2.
GRB2 activates SOS1/SOS2.
SOS1/SOS2 activates HRAS/KRAS/NRAS.
HRAS/KRAS/NRAS activates RAF1.
RAF1 activates MAP2K1/MAP2K2 by phosphorylation.
MAP2K1/MAP2K2 activates MAPK3/MAPK1 by phosphorylation.
MAPK3/MAPK1 activates ELK1 and SP1.
PIK3CA group activates Phosphatidylinositol-3,4,5-trisphosphate.
Phosphatidylinositol-3,4,5-trisphosphate activates AKT3/AKT2/AKT1.
AKT3/AKT2/AKT1 activates IKBKG/CHUK/IKBKB by phosphorylation.
AKT3/AKT2/AKT1 inhibits the complex of TSC2 + TSC1.
The complex of TSC2 + TSC1 inhibits RHEB.
RHEB activates MTOR.
MTOR inhibits EIF4EBP1 by phosphorylation.
MTOR activates RPS6KB2/RPS6KB1 by phosphorylation.
IKBKG/CHUK/IKBKB indirectly activates NFKB1/RELA.
EGFR activates GRB2.
EGFR indirectly activates PIK3CA group.
TNF activates TNFRSF1A.
TNFRSF1A activates the complex of RIPK1 + TRADD + TRAF5 + TRAF2.
The complex of RIPK1 + TRADD + TRAF5 + TRAF2 activates CHUK/IKBKB/IKBKG.
CHUK/IKBKB/IKBKG phosphorylates NFKBIA.
NFKBIA dissociates from NFKB1/RELA.
NFKB1/RELA induces expression of 106987562 [CCL2], CCL5, CXCL8 and IL6.
The complex of ITGAV + ITGB3 activates SRC.
SRC activates RAC1/RAC2/RAC3.
RAC1/RAC2/RAC3 inhibits RHOA.
CGAS activates Cyclic GMP-AMP.
Cyclic GMP-AMP activates STING1.
STING1 activates TBK1.
TBK1 activates IRF3 by phosphorylation.
IRF3 induces expression of 106971015 [IFNA] group (106971015 [IFNA], 106971043 [IFNA], 106971134 [IFNA], 106989747 [IFNA], 128312015 [IFNA], 128312017 [IFNA], 128312193 [IFNA]) and IFNB1.
IL1B activates IL1R1.
IL1R1 indirectly activates CHUK/IKBKB/IKBKG.
GNB1 group (GNB1, GNB2, GNB3, GNB4, GNB5, GNG2, GNG3, GNG4, GNG5, GNG7, GNG8, GNG10, GNG11, GNG12, GNG14, GNG13, GNGT1, GNGT2, 113593204 [GNG3], 106970626 [GNG5]) activates PIK3CA group.
AKT3/AKT2/AKT1 activates CHUK/IKBKB/IKBKG by phosphorylation.
GNAQ/GNA11 activates PLCB2 group (PLCB2, PLCB4, PLCB1, PLCB3).
PLCB2 group activates D-myo-Inositol 1,4,5-trisphosphate and Diacylglycerol.
D-myo-Inositol 1,4,5-trisphosphate activates ITPR1/ITPR2/ITPR3.
Calcium cation activates CALM3 group (CALM3, CALM2, CALML4, CALML6, CALM1, 106988135 [CALM], 106988136 [CALM]).
CALM3 group binds PPP3CB group (PPP3CB, PPP3CC, PPP3CA, PPP3R1, PPP3R2).
PPP3CB group activates NFATC1 group (NFATC1, NFATC2, NFATC3, NFATC4) by dephosphorylation.
NFATC1 group induces expression of CXCL8 and PTGS2.
PTGS2 indirectly activates Prostaglandin E2.
Prostaglandin E2 activates PTGER1 group (PTGER1, PTGER2, PTGER3, PTGER4).
PTGER1 group activates 106969924 [GNAS]/106969942 [GNAS], GNAI3/GNAI1/GNAO1 and GNB1 group.
PIK3CA group indirectly activates AKT3/AKT2/AKT1.
AKT3/AKT2/AKT1 inhibits GSK3B.
GSK3B inhibits CTNNB1.
CTNNB1 induces expression of CCND1 and MYC.
GNAI3/GNAI1/GNAO1 inhibits ADCY1 group (ADCY1, ADCY2, ADCY3, ADCY4, ADCY5, ADCY6, ADCY7, ADCY8, ADCY9).
ADCY1 group indirectly activates PRKACB/PRKACA.
PRKACB/PRKACA indirectly activates CTNNB1.
106969924 [GNAS]/106969942 [GNAS] activates ADCY1 group.
GNA12/GNA13 activates ARHGEF1 group (ARHGEF1, ARHGEF11, ARHGEF12, AKAP13).
ARHGEF1 group activates RHOA.
RHOA activates ROCK1/ROCK2.
ROCK1/ROCK2 activates CTNNB1.
IL6 activates IL6R.
IL6R activates JAK1.
JAK1 activates STAT3.
STAT3 induces expression of CCND1, PTGS2 and VEGFA.
GNB1 group activates PLCB2 group.
GNB1 group indirectly activates RHOA.
RHOA indirectly activates MAP2K6.
MAP2K6 activates MAPK14 group (MAPK14, MAPK13, MAPK12, MAPK11).
MAPK14 group indirectly activates CREB1 group (CREB1, ATF2, ATF4, CREB3L2, CREB3L3, CREB3L1, CREB3, CREB3L4, CREB5, ATF6B).
CXCL12 activates CXCR4.
CXCR4 activates GNB1 group.
PRKACB/PRKACA activates CREB1 group.
Calcium cation activates PRKCA/PRKCB/PRKCG.
PRKCA/PRKCB/PRKCG indirectly activates PTK2B.
PTK2B activates the complex of PTK2 + CRK/CRKL + BCAR1 + PXN.
IL10RA/IL10RB activates JAK1.
The complex of TAP1/TAP2 + TAPBP binds the complex of PDIA3 + CALR.
The complex of PDIA3 + CALR binds 106966627 [MHC1] group (106966627 [MHC1], 106966636 [MHC1], 106969978 [MHC1], 106975945 [MHC1], 106975947 [MHC1], 106984453 [MHC1], 128310960 [MHC1]).
106966627 [MHC1] group binds B2M.
106986386 [CDKN2A] inhibits MDM2.
MDM2 inhibits TP53.
TP53 induces expression of CDKN1A.
CDKN1A inhibits the complex of CDK4/CDK6 + CCND1.
The complex of CDK4/CDK6 + CCND1 phosphorylates RB1.
RB1 dissociates from E2F1/E2F2/E2F3.
CCL5 activates CCR5/106969045 [CCR1]/106969178 [CCR3].
106986386 [CDKN2A] inhibits the complex of CDK4/CDK6 + CCND1.
TNFRSF1A binds TRADD.
TRADD activates FADD.
FADD activates CASP8.
CASP8 activates BID and CASP3.
BID activates BAX and BAK1.
BAK1 activates 106973875 [CYC] group (106973875 [CYC], 106982840 [CYC], 106986613 [CYC], 128316364 [CYC]).
106973875 [CYC] group activates CASP9.
CASP9 activates CASP3.
BAX activates 106973875 [CYC] group.
FASLG activates FAS.
FAS activates FADD.

[Genes]
PIK3CA (106973880): phosphatidylinositol 4,5-bisphosphate 3-kinase catalytic subunit alpha isoform [K00922; EC 2.7.1.153]
PIK3CB (106984265): phosphatidylinositol 4,5-bisphosphate 3-kinase catalytic subunit beta isoform isoform X1 [K00922; EC 2.7.1.153]
PIK3CD (106984896): phosphatidylinositol 4,5-bisphosphate 3-kinase catalytic subunit delta isoform isoform X1 [K00922; EC 2.7.1.153]
CDK4 (106975871): cyclin-dependent kinase 4 isoform X1 [K02089; EC 2.7.11.22]
CDK6 (106969949): cyclin-dependent kinase 6 [K02091; EC 2.7.11.22]
CTNNB1 (106966666): catenin beta 1 [K02105]
BAX (106988699): apoptosis regulator BAX [K02159]
CALM3 (106973635): calmodulin-3 [K02183]
CALM2 (106977221): calmodulin-2 [K02183]
CALML4 (106980445): LOW QUALITY PROTEIN: calmodulin-like protein 4 [K02183]
CALML6 (106984637): calmodulin-like protein 6 isoform X1 [K02183]
CALM1 (106987911): calmodulin-1 [K02183]
106988135: calmodulin-like [K02183]
106988136: calmodulin-like protein 3 [K02183]
CASP3 (106979326): caspase-3 isoform X3 [K02187; EC 3.4.22.56]
FADD (106982870): FAS-associated death domain protein [K02373]
NFKB1 (106984704): nuclear factor NF-kappa-B p105 subunit [K02580]
PIK3R2 (106969150): phosphatidylinositol 3-kinase regulatory subunit beta [K02649]
PIK3R3 (106973297): LOW QUALITY PROTEIN: phosphatidylinositol 3-kinase regulatory subunit gamma [K02649]
PIK3R1 (106976917): phosphatidylinositol 3-kinase regulatory subunit alpha isoform X2 [K02649]
PRKCA (106975306): protein kinase C alpha type isoform X1 [K02677; EC 2.7.11.13]
HRAS (106987957): GTPase HRas isoform X1 [K02833]
RIPK1 (106976163): receptor-interacting serine/threonine-protein kinase 1 [K02861; EC 2.7.11.1]
GSK3B (106968274): glycogen synthase kinase-3 beta isoform X2 [K03083; EC 2.7.11.26]
SOS1 (106978987): son of sevenless [K03099]
SOS2 (106989073): son of sevenless [K03099]
TNF (106983958): tumor necrosis factor superfamily, member 2 [K03156]
TNFRSF1A (106965450): tumor necrosis factor receptor superfamily member 1A [K03158]
TRADD (106971422): tumor necrosis factor receptor type 1-associated DEATH domain protein [K03171]
TRAF2 (106989490): TNF receptor-associated factor 2 isoform X1 [K03173; EC 2.3.2.27]
106969045: C-C chemokine receptor type 1-like [K04176]
106969178: C-C chemokine receptor type 3 [K04178]
CCR5 (106969043): C-C chemokine receptor type 5 [K04180]
CXCR4 (106969444): C-X-C chemokine receptor type 4 [K04189]
PTGER1 (113596587): prostaglandin E2 receptor EP1 subtype isoform X1 [K04258]
PTGER2 (106981938): prostaglandin E2 receptor EP2 subtype [K04259]
PTGER3 (106982692): prostaglandin E2 receptor EP3 subtype isoform X2 [K04260]
PTGER4 (106970912): prostaglandin E2 receptor EP4 subtype [K04261]
PRKACB (106973352): cAMP-dependent protein kinase catalytic subunit beta isoform X1 [K04345; EC 2.7.11.11]
PRKACA (106985791): cAMP-dependent protein kinase catalytic subunit alpha isoform X1 [K04345; EC 2.7.11.11]
GNA12 (106984497): guanine nucleotide-binding protein subunit alpha-12 isoform X1 [K04346]
GNG12 (106985197): guanine nucleotide-binding protein G(I)/G(S)/G(O) subunit gamma-12 [K04347]
GNG14 (113596552): putative guanine nucleotide-binding protein G(I)/G(S)/G(O) subunit gamma-14 isoform X3 [K04347]
PPP3CB (106970974): serine/threonine-protein phosphatase 2B catalytic subunit beta isoform isoform X1 [K04348; EC 3.1.3.16]
PPP3CC (106981120): serine/threonine-protein phosphatase 2B catalytic subunit gamma isoform isoform X1 [K04348; EC 3.1.3.16]
PPP3CA (106982482): protein phosphatase 3 catalytic subunit alpha isoform X1 [K04348; EC 3.1.3.16]
EGFR (106976977): epidermal growth factor receptor isoform X1 [K04361; EC 2.7.10.1]
PDGFRA (106983998): platelet-derived growth factor receptor alpha [K04363; EC 2.7.10.1]
GRB2 (106987795): growth factor receptor-bound protein 2 isoform X1 [K04364]
RAF1 (106977129): RAF proto-oncogene serine/threonine-protein kinase isoform X1 [K04366; EC 2.7.11.1]
MAP2K1 (106980282): dual specificity mitogen-activated protein kinase kinase 1 isoform X2 [K04368; EC 2.7.12.2]
MAP2K2 (106975474): dual specificity mitogen-activated protein kinase kinase 2 [K04369; EC 2.7.12.2]
MAPK3 (106969232): mitogen-activated protein kinase 3 isoform X2 [K04371; EC 2.7.11.24]
MAPK1 (106990008): mitogen-activated protein kinase 1 [K04371; EC 2.7.11.24]
ATF4 (106979942): cyclic AMP-dependent transcription factor ATF-4 [K04374]
ELK1 (106972898): ETS domain-containing protein Elk-1 [K04375]
MYC (106976895): Myc proto-oncogene protein [K04377]
IL1R1 (106968747): interleukin 1 receptor type I [K04386]
FASLG (106979842): tumor necrosis factor ligand superfamily member 6 [K04389]
FAS (106980953): tumor necrosis factor receptor superfamily member 6 [K04390]
RAC1 (106982604): ras-related C3 botulinum toxin substrate 1 isoform X2 [K04392]
CASP8 (106987995): caspase-8 [K04398; EC 3.4.22.61]
CASP9 (106975594): caspase-9 isoform X1 [K04399; EC 3.4.22.62]
MAP2K6 (106988444): dual specificity mitogen-activated protein kinase kinase 6 isoform X1 [K04433; EC 2.7.12.2]
CRK (106983188): C-crk adapter molecule crk [K04438]
CRKL (106989988): C-crk adapter molecule crk [K04438]
MAPK14 (106972759): mitogen-activated protein kinase 14 isoform X1 [K04441; EC 2.7.11.24]
MAPK13 (106972806): mitogen-activated protein kinase 13 isoform X1 [K04441; EC 2.7.11.24]
MAPK12 (106987636): mitogen-activated protein kinase 12 isoform X1 [K04441; EC 2.7.11.24]
MAPK11 (106987637): mitogen-activated protein kinase 11 isoform X1 [K04441; EC 2.7.11.24]
NFATC1 (106977679): nuclear factor of activated T-cells, cytoplasmic 1 [K04446]
ATF2 (106988085): cyclic AMP-dependent transcription factor ATF-2 isoform X1 [K04450]
TP53 (106972437): tumor protein p53 [K04451]
AKT3 (106975558): RAC-gamma serine/threonine-protein kinase isoform X2 [K04456; EC 2.7.11.1]
AKT2 (106979622): RAC-beta serine/threonine-protein kinase isoform X1 [K04456; EC 2.7.11.1]
AKT1 (106985046): RAC-alpha serine/threonine-protein kinase [K04456; EC 2.7.11.1]
CHUK (106966935): inhibitor of nuclear factor kappa-B kinase subunit alpha isoform X1 [K04467; EC 2.7.11.10]
CCND1 (106971167): G1/S-specific cyclin-D1 [K04503]
RHOA (106979239): transforming protein RhoA [K04513]
ROCK1 (106970030): rho-associated protein kinase 1 isoform X1 [K04514; EC 2.7.11.39]
IL1B (106976013): interleukin 1 beta [K04519]
GNAO1 (106973284): guanine nucleotide-binding protein G(o) subunit alpha isoform X2 [K04534]
GNB1 (106984654): guanine nucleotide-binding protein G(I)/G(S)/G(T) subunit beta-1 [K04536]
GNB2 (106987417): guanine nucleotide-binding protein G(I)/G(S)/G(T) subunit beta-2 [K04537]
GNB4 (106973885): guanine nucleotide-binding protein subunit beta-4 [K04538]
GNB5 (106967264): guanine nucleotide-binding protein subunit beta-5 isoform X1 [K04539]
GNG3 (106981725): guanine nucleotide-binding protein G(I)/G(S)/G(O) subunit gamma-3 [K04540]
113593204: guanine nucleotide-binding protein G(I)/G(S)/G(O) subunit gamma-3-like [K04540]
GNG4 (106982557): guanine nucleotide-binding protein G(I)/G(S)/G(O) subunit gamma-4 isoform X3 [K04541]
106970626: LOW QUALITY PROTEIN: guanine nucleotide-binding protein G(I)/G(S)/G(O) subunit gamma-5 [K04542]
GNG5 (106973348): guanine nucleotide-binding protein G(I)/G(S)/G(O) subunit gamma-5 [K04542]
GNG7 (106989697): guanine nucleotide-binding protein G(I)/G(S)/G(O) subunit gamma-7 [K04543]
GNG8 (113593434): guanine nucleotide-binding protein G(I)/G(S)/G(O) subunit gamma-8 [K04544]
GNG10 (113592841): guanine nucleotide-binding protein G(I)/G(S)/G(O) subunit gamma-10 [K04545]
GNG11 (106969997): guanine nucleotide-binding protein G(I)/G(S)/G(O) subunit gamma-11 [K04546]
GNG13 (106977369): guanine nucleotide-binding protein G(I)/G(S)/G(O) subunit gamma-13 isoform X1 [K04547]
GNGT1 (106969996): guanine nucleotide-binding protein G(T) subunit gamma-T1 [K04548]
GNGT2 (106985188): guanine nucleotide-binding protein G(I)/G(S)/G(O) subunit gamma-T2 isoform X1 [K04549]
GNAI3 (106977809): guanine nucleotide-binding protein G(i) subunit alpha-3 [K04630]
GNAI1 (106982494): guanine nucleotide-binding protein G(i) subunit alpha-1 [K04630]
106969924: neuroendocrine secretory protein 55 [K04632]
106969942: guanine nucleotide-binding protein G(s) subunit alpha isoform X1 [K04632]
GNAQ (106975317): guanine nucleotide-binding protein G(q) subunit alpha [K04634]
GNA11 (106982140): guanine nucleotide-binding protein subunit alpha-11 [K04635]
GNA13 (106975340): guanine nucleotide-binding protein subunit alpha-13 isoform X1 [K04639]
SP1 (106983094): transcription factor Sp1 [K04684]
RPS6KB2 (106971103): ribosomal protein S6 kinase beta-2 [K04688; EC 2.7.11.1]
RPS6KB1 (106972702): ribosomal protein S6 kinase beta-1 isoform X2 [K04688; EC 2.7.11.1]
STAT3 (106972608): signal transducer and activator of transcription 3 isoform X1 [K04692]
BID (106968455): BH3 interacting domain death agonist [K04726]
NFKBIA (106965509): NF-kappa-B inhibitor alpha [K04734]
RELA (106971136): transcription factor p65 [K04735]
ITPR1 (106978946): inositol 1,4,5-triphosphate receptor type 1 [K04958]
ITPR2 (106968786): inositol 1,4,5-triphosphate receptor type 2 [K04959]
ITPR3 (106976077): inositol 1,4,5-triphosphate receptor type 3 [K04960]
CXCR2 (106970115): C-X-C chemokine receptor type 2 isoform X1 [K05050]
IL6R (106987238): interleukin-6 receptor subunit alpha isoform X1 [K05055]
IL10RA (106966240): interleukin-10 receptor subunit alpha isoform X1 [K05134]
IL10RB (106966461): interleukin-10 receptor subunit beta isoform X1 [K05135]
IL6 (106982277): interleukin 6 [K05405]
TBK1 (106981360): serine/threonine-protein kinase TBK1 isoform X1 [K05410; EC 2.7.11.10]
IRF3 (106983140): interferon regulatory factor 3 isoform X3 [K05411]
106971015: interferon alpha [K05414]
106971043: interferon alpha [K05414]
106971134: interferon alpha [K05414]
106989747: interferon alpha [K05414]
128312015: interferon alpha [K05414]
128312017: interferon alpha [K05414]
128312193: interferon alpha [K05414]
IFNB1 (106971145): interferon beta [K05415]
VEGFA (106974016): vascular endothelial growth factor A [K05448]
CX3CL1 (106977038): C-X3-C motif chemokine 1 [K05508]
TAP1 (106976125): antigen peptide transporter 1 [K05653; EC 7.4.2.14]
TAP2 (106976128): antigen peptide transporter 2 [K05654; EC 7.4.2.14]
SRC (106974507): proto-oncogene tyrosine-protein kinase Src isoform X1 [K05704; EC 2.7.10.2]
PTK2 (106984404): focal adhesion kinase 1 isoform X6 [K05725; EC 2.7.10.2]
BCAR1 (106989704): breast cancer anti-estrogen resistance 1 [K05726]
PXN (106971693): paxillin [K05760]
PLCB2 (106968579): 1-phosphatidylinositol 4,5-bisphosphate phosphodiesterase beta-2 isoform X1 [K05858; EC 3.1.4.11]
PLCB4 (106976431): 1-phosphatidylinositol 4,5-bisphosphate phosphodiesterase beta-4 isoform X1 [K05858; EC 3.1.4.11]
PLCB1 (106976432): 1-phosphatidylinositol 4,5-bisphosphate phosphodiesterase beta-1 isoform X1 [K05858; EC 3.1.4.11]
PLCB3 (106981698): 1-phosphatidylinositol 4,5-bisphosphate phosphodiesterase beta-3 isoform X1 [K05858; EC 3.1.4.11]
CREB1 (106967098): cyclic AMP-responsive element-binding protein 1 isoform X3 [K05870]
PTK2B (106973108): protein-tyrosine kinase 2-beta isoform X2 [K05871; EC 2.7.10.2]
PPP3R1 (106967692): serine/threonine-protein phosphatase 2B regulatory subunit [K06268]
PPP3R2 (106972076): serine/threonine-protein phosphatase 2B regulatory subunit [K06268]
ITGAV (106976526): integrin alpha-V [K06487]
ITGB3 (106988847): integrin beta-3 [K06493]
RB1 (106971960): retinoblastoma-associated protein isoform X1 [K06618]
E2F3 (106987605): transcription factor E2F3 isoform X3 [K06620]
106986386: cyclin-dependent kinase inhibitor 2A-like [K06621]
CDKN1A (106972797): cyclin-dependent kinase inhibitor 1 [K06625]
MDM2 (106966348): E3 ubiquitin-protein ligase Mdm2 isoform X3 [K06643; EC 2.3.2.27]
106966627: class I histocompatibility antigen, Gogo-B*0101 alpha chain-like isoform X1 [K06751]
106966636: LOW QUALITY PROTEIN: DLA class I histocompatibility antigen, A9/A9 alpha chain-like [K06751]
106969978: H-2 class I histocompatibility antigen, Q10 alpha chain-like isoform X1 [K06751]
106975945: class I histocompatibility antigen, Gogo-B*0103 alpha chain [K06751]
106975947: HLA class I histocompatibility antigen, alpha chain G-like isoform X1 [K06751]
106984453: class I histocompatibility antigen, Gogo-B*0103 alpha chain isoform X1 [K06751]
128310960: DLA class I histocompatibility antigen, A9/A9 alpha chain-like isoform X1 [K06751]
MTOR (106984907): serine/threonine-protein kinase mTOR isoform X2 [K07203; EC 2.7.11.1]
EIF4EBP1 (106978406): eukaryotic translation initiation factor 4E binding protein 1 [K07205]
TSC1 (106985348): tuberous sclerosis 1 [K07206]
TSC2 (106982748): tuberous sclerosis 2 [K07207]
RHEB (106969555): Ras homolog enriched in brain [K07208]
IKBKB (106990012): inhibitor of nuclear factor kappa-B kinase subunit beta isoform X1 [K07209; EC 2.7.11.10]
IKBKG (106988817): inhibitor of nuclear factor kappa-B kinase subunit gamma [K07210]
ARHGEF12 (106974771): rho guanine nucleotide exchange factor 12 isoform X1 [K07532]
GNB3 (106965344): guanine nucleotide-binding protein G(I)/G(S)/G(T) subunit beta-3 [K07825]
GNG2 (106981966): guanine nucleotide-binding protein G(I)/G(S)/G(O) subunit gamma-2 [K07826]
KRAS (106968778): GTPase KRas isoform X1 [K07827]
NRAS (106969596): GTPase NRas [K07828]
RAC2 (106981077): Ras-related C3 botulinum toxin substrate 2 [K07860]
RAC3 (106986311): Ras-related C3 botulinum toxin substrate 3 [K07861]
ADCY1 (106968223): adenylate cyclase type 1 [K08041; EC 4.6.1.1]
ADCY2 (106971248): adenylate cyclase type 2 isoform X1 [K08042; EC 4.6.1.1]
ADCY3 (106989109): adenylate cyclase type 3 isoform X1 [K08043; EC 4.6.1.1]
ADCY4 (106987869): adenylate cyclase type 4 isoform X5 [K08044; EC 4.6.1.1]
ADCY5 (106984082): adenylate cyclase type 5 isoform X1 [K08045; EC 4.6.1.1]
ADCY6 (106969297): adenylate cyclase type 6 isoform X1 [K08046; EC 4.6.1.1]
ADCY7 (106985835): adenylate cyclase type 7 isoform X4 [K08047; EC 4.6.1.1]
ADCY8 (106976879): adenylate cyclase type 8 isoform X1 [K08048; EC 4.6.1.1]
ADCY9 (106978803): adenylate cyclase type 9 [K08049; EC 4.6.1.1]
B2M (106968468): beta-2-microglobulin [K08055]
PDIA3 (106968482): protein disulfide-isomerase A3 [K08056; EC 5.3.4.1]
CALR (106986051): calreticulin [K08057]
TAPBP (106976109): TAP binding protein (tapasin) [K08058]
106973875: cytochrome c [K08738]
106982840: cytochrome c [K08738]
106986613: cytochrome c [K08738]
128316364: cytochrome c [K08738]
CREB5 (106987665): cyclic AMP-responsive element-binding protein 5 isoform X6 [K09047]
CREB3L2 (106970423): cyclic AMP-responsive element-binding protein 3-like protein 2 isoform X1 [K09048]
CREB3L3 (106975473): cyclic AMP-responsive element-binding protein 3-like protein 3 isoform X1 [K09048]
CREB3L1 (106978069): cyclic AMP-responsive element-binding protein 3-like protein 1 [K09048]
CREB3 (106981255): cyclic AMP-responsive element-binding protein 3 [K09048]
CREB3L4 (106987262): cyclic AMP-responsive element-binding protein 3-like protein 4 isoform X1 [K09048]
ATF6B (106983500): cyclic AMP-dependent transcription factor ATF-6 beta isoform X4 [K09049]
E2F2 (106977597): transcription factor E2F2 [K09389]
TRAF5 (106966776): TNF receptor-associated factor 5 isoform X1 [K09849]
CXCL8 (106982166): interleukin 8 [K10030]
CXCL12 (106972104): C-X-C motif chemokine 12 [K10031]
JAK1 (106983739): tyrosine-protein kinase JAK1 [K11217; EC 2.7.10.2]
PTGS2 (106967086): prostaglandin G/H synthase 2 [K11987; EC 1.14.99.1]
ARHGEF1 (106987699): rho guanine nucleotide exchange factor 1 isoform X2 [K12330]
ARHGEF11 (106988851): rho guanine nucleotide exchange factor 11 isoform X1 [K12331]
CCL5 (106980412): C-C motif chemokine 5 [K12499]
STING1 (106967746): stimulator of interferon genes protein isoform X1 [K12654]
106980415: C-C motif chemokine 4 [K12964]
BAK1 (106976101): Bcl-2 homologous antagonist/killer [K14021]
106987562: C-C motif chemokine 2 [K14624]
AKAP13 (106982632): A-kinase anchor protein 13 isoform X4 [K16529]
NFATC2 (106980384): nuclear factor of activated T-cells, cytoplasmic 2 [K17332]
NFATC3 (106971949): nuclear factor of activated T-cells, cytoplasmic 3 [K17333]
NFATC4 (106987847): nuclear factor of activated T-cells, cytoplasmic 4 [K17334]
ROCK2 (106977263): rho-associated protein kinase 2 isoform X1 [K17388; EC 2.7.11.39]
E2F1 (106974609): transcription factor E2F1 isoform X2 [K17454]
CGAS (106980198): cyclic GMP-AMP synthase isoform X1 [K17834; EC 2.7.7.86]
PRKCB (106970449): protein kinase C beta type isoform X1 [K19662; EC 2.7.11.13]
PRKCG (106980855): protein kinase C gamma type isoform X1 [K19663; EC 2.7.11.13]
TAPBPL (106965363): tapasin-related protein [K28445]
